Purine nucleoside salvage in Clavibacter sepedonicus

Class: Purine metabolism. Proteins placed by automatic annotation (unreviewed entries).

Member: purine-nucleoside phosphorylase (EC 2.4.2.1). Genes: punA (CMS0607, B0RDT4)
  a purine 2'-deoxy-D-ribonucleoside + phosphate = a purine nucleobase + 2-deoxy-alpha-D-ribose 1-phosphate [RHEA:36431]
